MapMan bin: RNA processing > organelle machinery > RNA modification > C-to-U RNA editing > PPR-type RNA editing factor activities > RNA editing factor (ECB2/VAC1)
Species: Cucumis sativus L.
Database: MapMan bin assignment (PLAZA 5.0)
Identifier: 16.11.3.3.4.42
Parent bin: RNA processing > organelle machinery > RNA modification > C-to-U RNA editing > PPR-type RNA editing factor activities

Genes assigned to this bin (1):
- CsaV3_7G032800
